One subsystem of EMBL GEMs Chromohalobacter salexigens DSM 3043, a genome-scale metabolic model of Chromohalobacter salexigens DSM 3043: 189 reactions and 106 genes (part 1 of 2).
The model file names no subsystems; reactions are grouped by the subsystem or pathway that their identifiers have in BiGG, VMH, KEGG or MetaCyc, so a group may be only a fragment of its pathway.

- 2-Acyl-sn-glycero-3-phosphoethanolamine (n-C12:0) [periplasm] => 2-Acyl-sn-glycero-3-phosphoethanolamine (n-C12:0) [cytosol]. 2-Acyl-sn-glycero-3-phosphoethanolamine (n-C12:0) transporter via facilitated diffusion (periplasm), no gene assigned.
- 2-Acyl-sn-glycero-3-phosphoethanolamine (n-C14:0) [periplasm] => 2-Acyl-sn-glycero-3-phosphoethanolamine (n-C14:0) [cytosol]. 2-Acyl-sn-glycero-3-phosphoethanolamine (n-C14:0) transporter via facilitated diffusion (periplasm), no gene assigned.
- 2-Acyl-sn-glycero-3-phosphoethanolamine (n-C14:1) [periplasm] => 2-Acyl-sn-glycero-3-phosphoethanolamine (n-C14:1) [cytosol]. 2-Acyl-sn-glycero-3-phosphoethanolamine (n-C14:1) transporter via facilitated diffusion (periplasm), no gene assigned.
- 2-Acyl-sn-glycero-3-phosphoethanolamine (n-C16:0) [periplasm] => 2-Acyl-sn-glycero-3-phosphoethanolamine (n-C16:0) [cytosol]. 2-Acyl-sn-glycero-3-phosphoethanolamine (n-C16:0) transporter via facilitated diffusion (periplasm), no gene assigned.
- 2-Acyl-sn-glycero-3-phosphoethanolamine (n-C16:1) [periplasm] => 2-Acyl-sn-glycero-3-phosphoethanolamine (n-C16:1) [cytosol]. 2-Acyl-sn-glycero-3-phosphoethanolamine (n-C16:1) transporter via facilitated diffusion (periplasm), no gene assigned.
- 2-Acyl-sn-glycero-3-phosphoethanolamine (n-C18:0) [periplasm] => 2-Acyl-sn-glycero-3-phosphoethanolamine (n-C18:0) [cytosol]. 2-Acyl-sn-glycero-3-phosphoethanolamine (n-C18:0) transporter via facilitated diffusion (periplasm), no gene assigned.
- 2-Acyl-sn-glycero-3-phosphoethanolamine (n-C18:1) [periplasm] => 2-Acyl-sn-glycero-3-phosphoethanolamine (n-C18:1) [cytosol]. 2-Acyl-sn-glycero-3-phosphoethanolamine (n-C18:1) transporter via facilitated diffusion (periplasm), no gene assigned.
- 2-Acyl-sn-glycero-3-phosphoglycerol (n-C12:0) [periplasm] => 2-Acyl-sn-glycero-3-phosphoglycerol (n-C12:0) [cytosol]. 2-Acyl-sn-glycero-3-phosphoglycerol (n-C12:0) transporter via facilitated diffusion (periplasm), no gene assigned.
- 2-Acyl-sn-glycero-3-phosphoglycerol (n-C14:0) [periplasm] => 2-Acyl-sn-glycero-3-phosphoglycerol (n-C14:0) [cytosol]. 2-Acyl-sn-glycero-3-phosphoglycerol (n-C14:0) transporter via facilitated diffusion (periplasm), no gene assigned.
- 2-Acyl-sn-glycero-3-phosphoglycerol (n-C14:1) [periplasm] => 2-Acyl-sn-glycero-3-phosphoglycerol (n-C14:1) [cytosol]. 2-Acyl-sn-glycero-3-phosphoglycerol (n-C14:1) transporter via facilitated diffusion (periplasm), no gene assigned.
- 2-Acyl-sn-glycero-3-phosphoglycerol (n-C16:0) [periplasm] => 2-Acyl-sn-glycero-3-phosphoglycerol (n-C16:0) [cytosol]. 2-Acyl-sn-glycero-3-phosphoglycerol (n-C16:0) transporter via facilitated diffusion (periplasm), no gene assigned.
- 2-Acyl-sn-glycero-3-phosphoglycerol (n-C16:1) [periplasm] => 2-Acyl-sn-glycero-3-phosphoglycerol (n-C16:1) [cytosol]. 2-Acyl-sn-glycero-3-phosphoglycerol (n-C16:1) transporter via facilitated diffusion (periplasm), no gene assigned.
- 2-Acyl-sn-glycero-3-phosphoglycerol (n-C18:0) [periplasm] => 2-Acyl-sn-glycero-3-phosphoglycerol (n-C18:0) [cytosol]. 2-Acyl-sn-glycero-3-phosphoglycerol (n-C18:0) transporter via facilitated diffusion (periplasm), no gene assigned.
- 2-Acyl-sn-glycero-3-phosphoglycerol (n-C18:1) [periplasm] => 2-Acyl-sn-glycero-3-phosphoglycerol (n-C18:1) [cytosol]. 2-Acyl-sn-glycero-3-phosphoglycerol (n-C18:1) transporter via facilitated diffusion (periplasm), no gene assigned.
- H+ [periplasm] + 2-Dehydro-D-gluconate [periplasm] => H+ [cytosol] + 2-Dehydro-D-gluconate [cytosol]. 2DHGLCNkt tpp, no gene assigned.
- 3,4-Dihydroxy-trans-cinnamate [periplasm] <=> 3,4-Dihydroxy-trans-cinnamate [cytosol]. DHCINM transport via diffusion   periplasm, no gene assigned.
- 3-Hydroxypropanoate [cytosol] + H+ [cytosol] => 3-Hydroxypropanoate [periplasm] + H+ [periplasm]. 3-hydroxypropionate transport via proton symport (periplasm), no gene assigned.
- H+ [periplasm] + 4-Hydroxyphenylacetate [periplasm] => H+ [cytosol] + 4-Hydroxyphenylacetate [cytosol]. 4 hydroxyphenylacetate transport in via proton symport periplasm, encoded by WP_011505461.1.
- 5-Methylthio-D-ribose [cytosol] + H+ [cytosol] => 5-Methylthio-D-ribose [periplasm] + H+ [periplasm]. 5-Methylthio-D-ribose transport via proton symport (periplasm), no gene assigned.
- Acetoacetate [periplasm] + H+ [periplasm] <=> Acetoacetate [cytosol] + H+ [cytosol]. Acetoacetate transport via proton symport  (periplasm), encoded by CSAL_RS14855.
- Acetaldehyde [periplasm] <=> Acetaldehyde [cytosol]. Acetaldehyde reversible transport (periplasm), spontaneous (no gene).
- O-Acetyl-L-serine [cytosol] => O-Acetyl-L-serine [periplasm]. O-Acetyl-L-serine export via facilitated transport, encoded by CSAL_RS05615 or CSAL_RS05720 or WP_011507658.1 or CSAL_RS13535.
- Acetate [periplasm] + H+ [periplasm] <=> Acetate [cytosol] + H+ [cytosol]. Acetate reversible transport via proton symport (periplasm), encoded by CSAL_RS04445.
- Acetate [periplasm] + Sodium [periplasm] <=> Acetate [cytosol] + Sodium [cytosol]. Na+/Acetate symport (periplasm), encoded by CSAL_RS04445.
- Adenine [periplasm] + H+ [periplasm] <=> Adenine [cytosol] + H+ [cytosol]. Adenine transport via proton symport (reversible) (periplasm), encoded by CSAL_RS09045 or CSAL_RS12805 or CSAL_RS15735.
- Aminoimidazole-riboside [periplasm] <=> Aminoimidazole-riboside [cytosol]. Aminoimidazole riboside facilitated transport periplasm, no gene assigned.
- ATP [cytosol] + H2O [cytosol] + D-Alanyl-D-alanine [periplasm] => ADP [cytosol] + D-Alanyl-D-alanine [cytosol] + H+ [cytosol] + Phosphate [cytosol]. D-alanyl-D-alanine (DalaDala) transport via ABC system (periplasm), encoded by (CSAL_RS01055 and CSAL_RS01065 and CSAL_RS09490 and CSAL_RS09495 and CSAL_RS09505) or (CSAL_RS01055 and CSAL_RS09490 and CSAL_RS09495 and CSAL_RS09505 and CSAL_RS09510).
- L-Alanine [periplasm] + Sodium [periplasm] => L-Alanine [cytosol] + Sodium [cytosol]. L-alanine transport in via sodium symport (periplasm), encoded by CSAL_RS15955.
- Allantoin [periplasm] + H+ [periplasm] <=> Allantoin [cytosol] + H+ [cytosol]. Allantoin transport in via proton symport (periplasm), encoded by CSAL_RS00390.
- L-Asparagine [periplasm] + H+ [periplasm] <=> L-Asparagine [cytosol] + H+ [cytosol]. L-asparagine reversible transport via proton symport (periplasm), no gene assigned.
- Arsenite [cytosol] + ATP [cytosol] + H2O [cytosol] => ADP [cytosol] + H+ [cytosol] + Phosphate [cytosol] + Arsenite [periplasm]. Arsenite efflux via ATP hydrolysis (periplasm) (EC 3.6.3.16), encoded by CSAL_RS07545.
- H+ [periplasm] + Arsenate [periplasm] <=> Arsenate [cytosol] + H+ [cytosol]. Arsenate reversible transport via symport (periplasm), no gene assigned.
- ATP [cytosol] + H2O [cytosol] + L-Aspartate [periplasm] => ADP [cytosol] + L-Aspartate [cytosol] + H+ [cytosol] + Phosphate [cytosol]. L-aspartate transport via ABC system (periplasm) (EC 3.6.3.21), encoded by CSAL_RS00610 and CSAL_RS00615 and CSAL_RS00620 and CSAL_RS00625.
- L-Aspartate [periplasm] + H+ [periplasm] => L-Aspartate [cytosol] + H+ [cytosol]. L-aspartate transport in via proton symport (periplasm), encoded by CSAL_RS04055.
- H+ [periplasm] + Butanol [periplasm] <=> H+ [cytosol] + Butanol [cytosol]. Butanol transport via proton symport (periplasm), no gene assigned.
- Butyrate (n-C4:0) [periplasm] + H+ [periplasm] <=> Butyrate (n-C4:0) [cytosol] + H+ [cytosol]. Butyrate transport via proton symport, reversible (periplasm), encoded by CSAL_RS04445 or CSAL_RS14855.
- Butyrate (n-C4:0) [periplasm] + Sodium [periplasm] => Butyrate (n-C4:0) [cytosol] + Sodium [cytosol]. Butyrate transport via sodium symport (periplasm), encoded by CSAL_RS04445.
- H+ [periplasm] + Benzyl alcohol [periplasm] => H+ [cytosol] + Benzyl alcohol [cytosol]. Benzyl alcohol transport in via proton symport (periplasm), no gene assigned.
- ATP [cytosol] + H2O [cytosol] + Calcium [periplasm] => ADP [cytosol] + Calcium [cytosol] + H+ [cytosol] + Phosphate [cytosol]. Calcium transport via ABC system (periplasm) (EC 3.6.3.8), encoded by CSAL_RS05570.
- ATP [cytosol] + H2O [cytosol] + Cys-Gly [periplasm] => ADP [cytosol] + Cys-Gly [cytosol] + H+ [cytosol] + Phosphate [cytosol]. L-Cysteinylglycine (Cys-Gly) transport via ABC system (periplasm), encoded by (CSAL_RS01055 and CSAL_RS01065 and CSAL_RS09490 and CSAL_RS09495 and CSAL_RS09505) or (CSAL_RS01055 and CSAL_RS09490 and CSAL_RS09495 and CSAL_RS09505 and CSAL_RS09510).
- ATP [cytosol] + H2O [cytosol] + Choline [periplasm] => ADP [cytosol] + Choline [cytosol] + H+ [cytosol] + Phosphate [cytosol]. Choline transport via ABC system (periplasm), encoded by (CSAL_RS11955 and CSAL_RS11960 and CSAL_RS11970) or (CSAL_RS11960 and CSAL_RS11965 and CSAL_RS11970) or (osmF and CSAL_RS14885 and CSAL_RS14890 and CSAL_RS14895).
- Choline [periplasm] + H+ [periplasm] => Choline [cytosol] + H+ [cytosol]. Choline transport via proton symport (periplasm), encoded by CSAL_RS13390.
- Phosphoenolpyruvate [cytosol] + N,N'-diacetylchitobiose [periplasm] => Diacetylchitobiose-6-phosphate [cytosol] + Pyruvate [cytosol]. Chitobiose transport via PEP:Pyr PTS (periplasm), encoded by ptsP.
- H+ [periplasm] + Pyruvate [periplasm] <=> H+ [cytosol] + Pyruvate [cytosol]. Pyruvate reversible transport via proton symport (periplasm), encoded by CSAL_RS04445.
- Succinate [cytosol] + Citrate [periplasm] => Citrate [cytosol] + Succinate [periplasm]. Citrate transport via succinate antiport (periplasm), no gene assigned.
- CO2 [periplasm] <=> CO2 [cytosol]. CO2 transporter via diffusion (periplasm), spontaneous (no gene).
- ATP [cytosol] + H2O [cytosol] + L-Carnitine [periplasm] => ADP [cytosol] + L-Carnitine [cytosol] + H+ [cytosol] + Phosphate [cytosol]. L-carnitine transport via ABC system (periplasm), encoded by (CSAL_RS11955 and CSAL_RS11960 and CSAL_RS11970) or (CSAL_RS11960 and CSAL_RS11965 and CSAL_RS11970).
- L-Carnitine [periplasm] + H+ [periplasm] <=> L-Carnitine [cytosol] + H+ [cytosol]. L-carnitine outward transport (H+ antiport), encoded by CSAL_RS05900.
- D-Carnitine [periplasm] + H+ [periplasm] <=> D-Carnitine [cytosol] + H+ [cytosol]. D-carnitine outward transport (H+ antiport), encoded by CSAL_RS05900.
- ATP [cytosol] + H2O [cytosol] + Chromate [periplasm] => ADP [cytosol] + H+ [cytosol] + Phosphate [cytosol] + Chromate [cytosol]. Chromate transport via ABC system (periplasm), no gene assigned.
- Cytosine [periplasm] + H+ [periplasm] => Cytosine [cytosol] + H+ [cytosol]. Cytosine transport in via proton symport (periplasm), encoded by codB.
- ATP [cytosol] + H2O [cytosol] + Crotonobetaine [periplasm] => ADP [cytosol] + Crotonobetaine [cytosol] + H+ [cytosol] + Phosphate [cytosol]. Crotonobetaine transport via ABC system (periplasm), no gene assigned.
- Crotonobetaine [periplasm] + H+ [periplasm] <=> Crotonobetaine [cytosol] + H+ [cytosol]. Cronobetaine outward transport (H+ antiport), encoded by CSAL_RS05900.
- Cyanate [periplasm] + H+ [periplasm] => Cyanate [cytosol] + H+ [cytosol]. Cyanate transport via proton symport (periplasm), encoded by CSAL_RS16305.
- Dihydroxyacetone [periplasm] <=> Dihydroxyacetone [cytosol]. Dihydroxyacetone transport via facilitated diffusion (periplasm), no gene assigned.
- H+ [periplasm] + D-Lactate [periplasm] <=> H+ [cytosol] + D-Lactate [cytosol]. D-lactate transport via proton symport (periplasm), encoded by CSAL_RS05415.
- Ethanol [periplasm] <=> Ethanol [cytosol]. Ethanol reversible transport via diffusion (periplasm), spontaneous (no gene).
- ATP [cytosol] + Coenzyme A [cytosol] + H+ [periplasm] + Isobutyrate [periplasm] => AMP [cytosol] + H+ [cytosol] + Diphosphate [cytosol] + Isobutyryl-CoA [cytosol]. Fatty-acid--CoA ligase (isobutanoate transport via vectoral Co-A coupling), no gene assigned.
- Formaldehyde [periplasm] <=> Formaldehyde [cytosol]. Formaldehyde transport via diffusion (periplasm), spontaneous (no gene).
- GTP [cytosol] + H2O [cytosol] + Fe2+ [periplasm] => Fe2+ [cytosol] + GDP [cytosol] + H+ [cytosol] + Phosphate [cytosol]. Iron (II) transport via ABC system (GTP) (periplasm), encoded by ychF.
- GTP [cytosol] + H2O [cytosol] + Fe3+ [periplasm] => Fe3+ [cytosol] + GDP [cytosol] + H+ [cytosol] + Phosphate [cytosol]. Iron (III) transport via ABC system (GTP) (periplasm), encoded by ychF.
- ATP [cytosol] + Enterochelin [cytosol] + H2O [cytosol] => ADP [cytosol] + H+ [cytosol] + Phosphate [cytosol] + Enterochelin [periplasm]. Enterochelin transport2 via ABC system periplasm, encoded by CSAL_RS00275.
- Enterochelin [cytosol] + H+ [periplasm] => H+ [cytosol] + Enterochelin [periplasm]. Enterochelin transport (secretion), encoded by WP_011506089.1.
- Ferulate [periplasm] <=> Ferulate [cytosol]. Ferulate transport via diffusion   periplasm, no gene assigned.
- D-Fructuronate [periplasm] + H+ [periplasm] <=> D-Fructuronate [cytosol] + H+ [cytosol]. D-fructuronate transport via proton symport, reversible (periplasm), no gene assigned.
- L-Fucose [periplasm] + H+ [periplasm] <=> L-Fucose [cytosol] + H+ [cytosol]. L-fucose transport via proton symport (periplasm), encoded by fucP.
- ATP [cytosol] + H2O [cytosol] + Sn-Glycero-3-phosphocholine [periplasm] => ADP [cytosol] + Sn-Glycero-3-phosphocholine [cytosol] + H+ [cytosol] + Phosphate [cytosol]. Sn-glycerol-3-phosphocholine transport via ABC system (periplasm), encoded by ugpC and ugpE and ugpA and ugpB.
- ATP [cytosol] + H2O [cytosol] + Sn-Glycero-3-phosphoethanolamine [periplasm] => ADP [cytosol] + Sn-Glycero-3-phosphoethanolamine [cytosol] + H+ [cytosol] + Phosphate [cytosol]. Sn-glycerol-3-phosphoethanolamine transport via ABC system (periplasm), encoded by ugpC and ugpE and ugpA and ugpB.
- ATP [cytosol] + H2O [cytosol] + Glycerophosphoglycerol [periplasm] => ADP [cytosol] + Glycerophosphoglycerol [cytosol] + H+ [cytosol] + Phosphate [cytosol]. Sn-glycerol-3-phosphoglycerol transport via ABC system (periplasm), encoded by ugpC and ugpE and ugpA and ugpB.
- ATP [cytosol] + H2O [cytosol] + Sn-Glycero-3-phospho-1-inositol [periplasm] => ADP [cytosol] + Sn-Glycero-3-phospho-1-inositol [cytosol] + H+ [cytosol] + Phosphate [cytosol]. Sn-glycerol-3-phosphoethanolamine transport via ABC system (periplasm), encoded by ugpC and ugpE and ugpA and ugpB.
- ATP [cytosol] + H2O [cytosol] + Glycerophosphoserine [periplasm] => ADP [cytosol] + Glycerophosphoserine [cytosol] + H+ [cytosol] + Phosphate [cytosol]. Sn-glycerol-3-phosphoserine transport via ABC system (periplasm), encoded by ugpC and ugpE and ugpA and ugpB.
- L-Galactonate [periplasm] + H+ [periplasm] => L-Galactonate [cytosol] + H+ [cytosol]. L-galactonate transport via proton symport (periplasm), no gene assigned.
- D-Galactarate [periplasm] + H+ [periplasm] <=> D-Galactarate [cytosol] + H+ [cytosol]. D-galactarte transport via proton symport, reversible (periplasm), no gene assigned.
- D-Galacturonate [periplasm] + H+ [periplasm] <=> D-Galacturonate [cytosol] + H+ [cytosol]. D-galacturonate transport via proton symport, reversible (periplasm), encoded by CSAL_RS06575.
- ATP [cytosol] + H2O [cytosol] + D-Glucose [periplasm] => ADP [cytosol] + D-Glucose [cytosol] + H+ [cytosol] + Phosphate [cytosol]. D-glucose transport via ABC system (periplasm) (EC 3.6.3.17), encoded by CSAL_RS12220 and CSAL_RS12225 and CSAL_RS12230 and CSAL_RS12235.
- D-Gluconate [periplasm] + H+ [periplasm] <=> D-Gluconate [cytosol] + H+ [cytosol]. D-gluconate transport via proton symport, reversible (periplasm), encoded by CSAL_RS04755.
- D-Glucarate [periplasm] + H+ [periplasm] <=> D-Glucarate [cytosol] + H+ [cytosol]. D-glucarate transport via proton symport, reversible (periplasm), no gene assigned.
- D-Glucose [periplasm] + H+ [periplasm] => D-Glucose [cytosol] + H+ [cytosol]. D-glucose transport in via proton symport (periplasm), encoded by CSAL_RS08760.
- D-Glucuronate [periplasm] + H+ [periplasm] <=> D-Glucuronate [cytosol] + H+ [cytosol]. D-glucuronate transport via proton symport, reversible (periplasm), encoded by CSAL_RS06575.
- ATP [cytosol] + H2O [cytosol] + L-Glutamine [periplasm] => ADP [cytosol] + L-Glutamine [cytosol] + H+ [cytosol] + Phosphate [cytosol]. L-glutamine transport via ABC system (periplasm) (EC 3.6.3.21), encoded by (CSAL_RS00775 and CSAL_RS16700 and CSAL_RS16705) or (CSAL_RS04120 and CSAL_RS16700 and CSAL_RS16705) or (CSAL_RS16700 and CSAL_RS16705 and CSAL_RS08065).
- ATP [cytosol] + H2O [cytosol] + L-Glutamate [periplasm] => ADP [cytosol] + L-Glutamate [cytosol] + H+ [cytosol] + Phosphate [cytosol]. L-glutamate transport via ABC system (periplasm) (EC 3.6.3.21), encoded by CSAL_RS00610 and CSAL_RS00615 and CSAL_RS00620 and CSAL_RS00625.
- L-Glutamate [periplasm] + H+ [periplasm] <=> L-Glutamate [cytosol] + H+ [cytosol]. L-glutamate transport via proton symport, reversible (periplasm), encoded by CSAL_RS04055.
- ATP [cytosol] + H2O [cytosol] + Glycine betaine [periplasm] => ADP [cytosol] + Glycine betaine [cytosol] + H+ [cytosol] + Phosphate [cytosol]. Glycine betaine transport via ABC system (periplasm), encoded by (CSAL_RS14890 and CSAL_RS14895) or (CSAL_RS11955 and CSAL_RS11960 and CSAL_RS11970) or (CSAL_RS11960 and CSAL_RS11965 and CSAL_RS11970) or (osmF and CSAL_RS14885 and CSAL_RS14890 and CSAL_RS14895).
- ATP [cytosol] + H2O [cytosol] + Glycerol 2-phosphate [periplasm] => ADP [cytosol] + Glycerol 2-phosphate [cytosol] + H+ [cytosol] + Phosphate [cytosol]. Sn-Glycerol 2-phosphate transport via ABC system (periplasm), encoded by ugpC and ugpE and ugpA and ugpB.
- ATP [cytosol] + H2O [cytosol] + Glycerol 3-phosphate [periplasm] => ADP [cytosol] + Glycerol 3-phosphate [cytosol] + H+ [cytosol] + Phosphate [cytosol]. Sn-Glycerol 3-phosphate transport via ABC system (periplasm) (EC 3.6.3.20), encoded by ugpC and ugpE and ugpA and ugpB.
- Glycolate [periplasm] + H+ [periplasm] <=> Glycolate [cytosol] + H+ [cytosol]. Glycolate transport via proton symport, reversible (periplasm), encoded by CSAL_RS05415.
- Glycerol [cytosol] <=> Glycerol [periplasm]. Glycerol transport via channel (periplasm), spontaneous (no gene).
- Glycine [periplasm] + Sodium [periplasm] => Glycine [cytosol] + Sodium [cytosol]. Glycine transport in via sodium symport (periplasm), encoded by CSAL_RS15955.
- Guanine [periplasm] + H+ [periplasm] => Guanine [cytosol] + H+ [cytosol]. Guanine transport in via proton symport (periplasm), encoded by CSAL_RS09045 or CSAL_RS12805.
- Guanine [periplasm] <=> Guanine [cytosol]. Guanine transport via diffusion (periplasm), encoded by CSAL_RS09045.
- H2O [periplasm] <=> H2O [cytosol]. H2O transport via diffusion (periplasm), spontaneous (no gene).
- Hydrogen sulfide [cytosol] => Hydrogen sulfide [periplasm]. H2s transport (periplasm), spontaneous (no gene).
- H2 [periplasm] <=> H2 [cytosol]. Hydrogen transport diffusion (periplasm), spontaneous (no gene).
- H+ [periplasm] + Hexanoate (n-C6:0) [periplasm] <=> H+ [cytosol] + Hexanoate (n-C6:0) [cytosol]. Hexanoate transport via proton symport, reversible (periplasm), encoded by CSAL_RS14855.
- ATP [cytosol] + H2O [cytosol] + L-Histidine [periplasm] => ADP [cytosol] + H+ [cytosol] + L-Histidine [cytosol] + Phosphate [cytosol]. L-histidine transport via ABC system (periplasm) (EC 3.6.3.21), encoded by CSAL_RS00610 and CSAL_RS00615 and CSAL_RS00620 and CSAL_RS00625.
- L-Homoserine [cytosol] + H+ [periplasm] => H+ [cytosol] + L-Homoserine [periplasm]. L-homoserineserine efflux via proton symport, encoded by CSAL_RS05175 or rhtA.
- H+ [periplasm] + Hypoxanthine [periplasm] => H+ [cytosol] + Hypoxanthine [cytosol]. Hypoxanthine transport in via proton symport (periplasm), encoded by CSAL_RS12805.
- ATP [cytosol] + H2O [cytosol] + L-Isoleucine [periplasm] => ADP [cytosol] + H+ [cytosol] + L-Isoleucine [cytosol] + Phosphate [cytosol]. L-isoleucine transport via ABC system (periplasm), encoded by CSAL_RS00610 and CSAL_RS00615 and CSAL_RS00620 and CSAL_RS00625.
- H+ [cytosol] + Indole [cytosol] => H+ [periplasm] + Indole [periplasm]. Indole transport via proton symport, irreversible (periplasm), encoded by CSAL_RS16405 or (CSAL_RS16405 and CSAL_RS16410) or (CSAL_RS13315 and CSAL_RS16405 and CSAL_RS16410).
- Myo-Inositol [periplasm] + Sodium [periplasm] => Myo-Inositol [cytosol] + Sodium [cytosol]. Na+/myo-inositol symporter (periplasm), encoded by CSAL_RS06525.
- L-alanine-D-glutamate [periplasm] + H+ [periplasm] => L-alanine-D-glutamate [cytosol] + H+ [cytosol]. L-alanyl-D-glutamate transport in via proton symport (periplasm), encoded by CSAL_RS14790.
- L-alanine-L-glutamate [periplasm] + H+ [periplasm] => L-alanine-L-glutamate [cytosol] + H+ [cytosol]. L-alanyl-L-glutamate transport in via proton symport (periplasm), encoded by CSAL_RS14790.
- ATP [cytosol] + H2O [cytosol] + L-Leucine [periplasm] => ADP [cytosol] + H+ [cytosol] + L-Leucine [cytosol] + Phosphate [cytosol]. L-leucine transport via ABC system (periplasm), encoded by CSAL_RS00610 and CSAL_RS00615 and CSAL_RS00620 and CSAL_RS00625.

Subsystem: Transport, Inner Membrane